Pathway: Valine, leucine and isoleucine biosynthesis - Trifolium pratense (red clover)
KEGG pathway tpra00290
Organism: Trifolium pratense (red clover) (Eukaryotes > Plants > Eudicots > Pea family)
Genes are placed on KEGG's reference pathway by orthology. The organism may not use every step.
Class: Metabolism > Amino acid metabolism

Valine/isoleucine biosynthesis, pyruvate => valine / 2-oxobutanoate => isoleucine (module M00019, complete in this genome):
1) Pyruvate => (S)-2-Acetolactate. (S)-2-Acetolactate + CO2 <=> 2 Pyruvate (R00226, EC 2.2.1.6). Catalysed by acetolactate synthase I/II/III large subunit: 123907083, 123918028; acetolactate synthase I/III small subunit: 123917809.
2) (S)-2-Acetolactate <=> 3-Hydroxy-3-methyl-2-oxobutanoic acid (R05071, EC 1.1.1.86). Catalysed by ketol-acid reductoisomerase: 123893953, 123917599.
3) 3-Hydroxy-3-methyl-2-oxobutanoic acid <=> (R)-2,3-Dihydroxy-3-methylbutanoate. (R)-2,3-Dihydroxy-3-methylbutanoate + NADP+ <=> 3-Hydroxy-3-methyl-2-oxobutanoic acid + NADPH + H+ (R04440, EC 1.1.1.86). Catalysed by ketol-acid reductoisomerase: 123893953, 123917599.
Alternative to steps 2-3: (S)-2-Acetolactate => (R)-2,3-Dihydroxy-3-methylbutanoate. (R)-2,3-Dihydroxy-3-methylbutanoate + NADP+ <=> (S)-2-Acetolactate + NADPH + H+ (R04439, EC 1.1.1.86). Catalysed by ketol-acid reductoisomerase: 123893953, 123917599.
4) (R)-2,3-Dihydroxy-3-methylbutanoate => 3-Methyl-2-oxobutanoic acid. (R)-2,3-Dihydroxy-3-methylbutanoate <=> 3-Methyl-2-oxobutanoic acid + H2O (R04441, EC 4.2.1.9). Catalysed by dihydroxy-acid dehydratase: 123897502.
5) 3-Methyl-2-oxobutanoic acid => L-Valine. L-Valine + 2-Oxoglutarate <=> 3-Methyl-2-oxobutanoic acid + L-Glutamate (R01214, EC 2.6.1.42). Catalysed by branched-chain amino acid aminotransferase: 123894257, 123908051, 123918101, 123918106.
6) New starting compound: 2-Oxobutanoate => (S)-2-Aceto-2-hydroxybutanoate. Pyruvate + 2-Oxobutanoate <=> (S)-2-Aceto-2-hydroxybutanoate + CO2 (R08648, EC 2.2.1.6). Catalysed by acetolactate synthase I/II/III large subunit: 123907083, 123918028; acetolactate synthase I/III small subunit: 123917809.
7) (S)-2-Aceto-2-hydroxybutanoate <=> (R)-3-Hydroxy-3-methyl-2-oxopentanoate (R05069, EC 1.1.1.86). Catalysed by ketol-acid reductoisomerase: 123893953, 123917599.
8) (R)-3-Hydroxy-3-methyl-2-oxopentanoate <=> (R)-2,3-Dihydroxy-3-methylpentanoate. (R)-2,3-Dihydroxy-3-methylpentanoate + NADP+ <=> (R)-3-Hydroxy-3-methyl-2-oxopentanoate + NADPH + H+ (R05068, EC 1.1.1.86). Catalysed by ketol-acid reductoisomerase: 123893953, 123917599.
9) (R)-2,3-Dihydroxy-3-methylpentanoate => (S)-3-Methyl-2-oxopentanoic acid. (R)-2,3-Dihydroxy-3-methylpentanoate <=> (S)-3-Methyl-2-oxopentanoic acid + H2O (R05070, EC 4.2.1.9). Catalysed by dihydroxy-acid dehydratase: 123897502.
10) (S)-3-Methyl-2-oxopentanoic acid => L-Isoleucine. L-Isoleucine + 2-Oxoglutarate <=> (S)-3-Methyl-2-oxopentanoic acid + L-Glutamate (R02199, EC 2.6.1.42). Catalysed by branched-chain amino acid aminotransferase: 123894257, 123908051, 123918101, 123918106.

Leucine biosynthesis, 2-oxoisovalerate => 2-oxoisocaproate (module M00432, complete in this genome):
1) 3-Methyl-2-oxobutanoic acid + Acetyl-CoA => alpha-Isopropylmalate. alpha-Isopropylmalate + CoA <=> Acetyl-CoA + 3-Methyl-2-oxobutanoic acid + H2O (R01213, EC 2.3.3.13). Catalysed by 2-isopropylmalate synthase: 123893263, 123908750.
2) alpha-Isopropylmalate <=> (2R,3S)-3-Isopropylmalate. alpha-Isopropylmalate <=> 2-Isopropylmaleate + H2O (R03968, EC 4.2.1.33). Catalysed by 3-isopropylmalate/(R)-2-methylmalate dehydratase large subunit: 123902189, 123902494; 3-isopropylmalate/(R)-2-methylmalate dehydratase small subunit: 123921567. Then: (2R,3S)-3-Isopropylmalate <=> 2-Isopropylmaleate + H2O (R04001, EC 4.2.1.33). Catalysed by 3-isopropylmalate/(R)-2-methylmalate dehydratase large subunit: 123902189, 123902494; 3-isopropylmalate/(R)-2-methylmalate dehydratase small subunit: 123921567.
3) (2R,3S)-3-Isopropylmalate => 4-Methyl-2-oxopentanoate. (2R,3S)-3-Isopropylmalate + NAD+ <=> (2S)-2-Isopropyl-3-oxosuccinate + NADH + H+ (R04426, EC 1.1.1.85). Catalysed by 3-isopropylmalate dehydrogenase: 123895037, 123899811. Then: 4-Methyl-2-oxopentanoate + CO2 <=> (2S)-2-Isopropyl-3-oxosuccinate (R01652). Non-enzymatic.

Isoleucine biosynthesis, pyruvate => 2-oxobutanoate (module M00535, partly present):
1) Pyruvate => (R)-2-Methylmalate. Reaction R07399. No gene is listed for this step.
2) (R)-2-Methylmalate => 2-Methylmaleate. (R)-2-Methylmalate <=> 2-Methylmaleate + H2O (R03896, EC 4.2.1.35). Catalysed by 3-isopropylmalate/(R)-2-methylmalate dehydratase large subunit: 123902189, 123902494; 3-isopropylmalate/(R)-2-methylmalate dehydratase small subunit: 123921567.
3) 2-Methylmaleate => D-erythro-3-Methylmalate. 2-Methylmaleate + H2O <=> D-erythro-3-Methylmalate (R03898, EC 4.2.1.35). Catalysed by 3-isopropylmalate/(R)-2-methylmalate dehydratase large subunit: 123902189, 123902494; 3-isopropylmalate/(R)-2-methylmalate dehydratase small subunit: 123921567.
4) D-erythro-3-Methylmalate => 2-Oxobutanoate. 2-Oxobutanoate + CO2 + NADH + H+ <=> D-erythro-3-Methylmalate + NAD+ (R00994, EC 1.1.1.85). Catalysed by 3-isopropylmalate dehydrogenase: 123895037, 123899811.

Further reactions:
L-Threonine => 2-Oxobutanoate. L-Threonine <=> 2-Oxobutanoate + Ammonia (R00996, EC 4.3.1.19). Catalysed by threonine dehydratase: 123904514, 123921360.
L-Leucine <=> 4-Methyl-2-oxopentanoate. L-Leucine + 2-Oxoglutarate <=> 4-Methyl-2-oxopentanoate + L-Glutamate (R01090, EC 2.6.1.42). Catalysed by branched-chain amino acid aminotransferase: 123894257, 123908051, 123918101, 123918106.

Modules complete in this genome:
Valine/isoleucine biosynthesis, pyruvate => valine / 2-oxobutanoate => isoleucine (M00019)
Isoleucine biosynthesis, threonine => 2-oxobutanoate => isoleucine (M00570)
Leucine biosynthesis, 2-oxoisovalerate => 2-oxoisocaproate (M00432)
